Putative Transporters in Rhizobium lusitanum P1 7
Subsystem of EMBL GEMs Rhizobium lusitanum P1 7, a genome-scale metabolic model of Rhizobium lusitanum P1 7. It holds 3 reactions and 2 genes.
The model file names no subsystems; reactions are grouped by the subsystem or pathway that their identifiers have in BiGG, VMH, KEGG or MetaCyc, so a group may be only a fragment of its pathway.

- D-Galactarate [extracellular space] + H+ [extracellular space] ⇌ D-Galactarate [cytosol] + H+ [cytosol]. D-galactarte transport via proton symport, reversible, encoded by WP_092574677.1.
- D-Glucarate [extracellular space] + H+ [extracellular space] ⇌ D-Glucarate [cytosol] + H+ [cytosol]. D-glucarate transport via proton symport, reversible, encoded by WP_092574677.1.
- H+ [extracellular space] + Phenylpropanoate [extracellular space] ⇌ H+ [cytosol] + Phenylpropanoate [cytosol]. 3-phenylpropionate transport via proton symport, reversible, encoded by WP_092573814.1.